AGORA2 Salmonella enterica subsp enterica serovar Typhimurium ATCC 14028: Pyrimidine synthesis
Organism: Salmonella enterica subsp enterica serovar Typhimurium ATCC 14028
23 reactions and 18 genes.

reaction | equation | compartment | EC | gene rule | PMID
Carbamoyl-Phosphate Synthase (Glutamine-Hydrolysing) | 2 ATP + L-glutamine + Water + Bicarbonate -> 2 ADP + Carbamoyl phosphate + L-glutamate + 2 proton + hydrogenphosphate | cytosol | 6.3.5.5 | Salmonella_enterica_subsp_enterica_serovar_Typhimurium_ATCC_14028.fna.RAST.CDS.4042 and Salmonella_enterica_subsp_enterica_serovar_Typhimurium_ATCC_14028.fna.RAST.CDS.4041 | -
aspartate carbamoyltransferase | L-aspartate + Carbamoyl phosphate -> N-Carbamoyl-L-aspartate + proton + hydrogenphosphate | cytosol | 2.1.3.2 | Salmonella_enterica_subsp_enterica_serovar_Typhimurium_ATCC_14028.fna.RAST.CDS.4260 or Salmonella_enterica_subsp_enterica_serovar_Typhimurium_ATCC_14028.fna.RAST.CDS.4261 | -
Dihydroorotase | (S)-dihydroorotate + Water <-> N-Carbamoyl-L-aspartate + proton | cytosol | 3.5.2.3 | Salmonella_enterica_subsp_enterica_serovar_Typhimurium_ATCC_14028.fna.RAST.CDS.2931 | -
CTP Synthase (Glutamine) | ATP + L-glutamine + Water + UTP -> ADP + CTP + L-glutamate + 2 proton + hydrogenphosphate | cytosol | 6.3.4.2 | Salmonella_enterica_subsp_enterica_serovar_Typhimurium_ATCC_14028.fna.RAST.CDS.944 | -
dihydoorotic acid dehydrogenase (quinone8) | (S)-dihydroorotate + Ubiquinone-8 -> Orotate + Ubiquinol-8 | cytosol | 1.3.5.2 | Salmonella_enterica_subsp_enterica_serovar_Typhimurium_ATCC_14028.fna.RAST.CDS.3039 | -
Orotidine-5-phosphate pyrophosphate phosphoribosyltransferase | Orotate + 5-Phospho-alpha-D-ribose 1-diphosphate -> Orotidine 5-phosphate + Diphosphate | cytosol | 2.4.2.10 | Salmonella_enterica_subsp_enterica_serovar_Typhimurium_ATCC_14028.fna.RAST.CDS.116 | -
Orotidine-5-Phosphate Decarboxylase | proton + Orotidine 5-phosphate -> Carbon dioxide + UMP | cytosol | 4.1.1.23 | Salmonella_enterica_subsp_enterica_serovar_Typhimurium_ATCC_14028.fna.RAST.CDS.1799 | -
dihydroorotic acid (menaquinone-8) | (S)-dihydroorotate + Menaquinone 8 -> Menaquinol 8 + Orotate | cytosol | 1.3.5.2 | Salmonella_enterica_subsp_enterica_serovar_Typhimurium_ATCC_14028.fna.RAST.CDS.3039 | -
Uridine Kinase (ATP:Uridine) | ATP + Uridine -> ADP + proton + UMP | cytosol | 2.7.1.213, 2.7.1.48 | Salmonella_enterica_subsp_enterica_serovar_Typhimurium_ATCC_14028.fna.RAST.CDS.2297 | -
cytidine kinase (dCTP:Cytidine) | Cytidine + dCTP -> CMP + dCDP + proton | cytosol | 2.7.1.48 | Salmonella_enterica_subsp_enterica_serovar_Typhimurium_ATCC_14028.fna.RAST.CDS.2297 | -
cytidine kinase (dUTP:Cytidine) | Cytidine + dUTP -> CMP + dUDP + proton | cytosol | 2.7.1.48 | Salmonella_enterica_subsp_enterica_serovar_Typhimurium_ATCC_14028.fna.RAST.CDS.2297 | -
cytidine kinase (dATP:Cytidine) | Cytidine + dATP -> CMP + dADP + proton | cytosol | 2.7.1.48 | Salmonella_enterica_subsp_enterica_serovar_Typhimurium_ATCC_14028.fna.RAST.CDS.2297 | -
cytidine kinase (dGTP:Cytidine) | Cytidine + dGTP -> CMP + dGDP + proton | cytosol | 2.7.1.48 | Salmonella_enterica_subsp_enterica_serovar_Typhimurium_ATCC_14028.fna.RAST.CDS.2297 | -
cytidine kinase (dTTP:Cytidine) | Cytidine + dTTP -> CMP + dTDP + proton | cytosol | 2.7.1.48 | Salmonella_enterica_subsp_enterica_serovar_Typhimurium_ATCC_14028.fna.RAST.CDS.2297 | -
uridine kinase (GTP:Uridine) | GTP + Uridine -> GDP + proton + UMP | cytosol | 2.7.1.48 | Salmonella_enterica_subsp_enterica_serovar_Typhimurium_ATCC_14028.fna.RAST.CDS.2297 | -
uridine kinase (ITP:Uridine) | ITP(3-) + Uridine -> proton + IDP(3-) + UMP | cytosol | 2.7.1.48 | Salmonella_enterica_subsp_enterica_serovar_Typhimurium_ATCC_14028.fna.RAST.CDS.2297 | -
uridine kinase (UTP:Uridine) | Uridine + UTP -> proton + UDP + UMP | cytosol | 2.7.1.48 | Salmonella_enterica_subsp_enterica_serovar_Typhimurium_ATCC_14028.fna.RAST.CDS.2297 | -
uridine kinase (dCTP:Uridine) | dCTP + Uridine -> dCDP + proton + UMP | cytosol | 2.7.1.48 | Salmonella_enterica_subsp_enterica_serovar_Typhimurium_ATCC_14028.fna.RAST.CDS.2297 | -
uridine kinase (dUTP:Uridine) | dUTP + Uridine -> dUDP + proton + UMP | cytosol | 2.7.1.48 | Salmonella_enterica_subsp_enterica_serovar_Typhimurium_ATCC_14028.fna.RAST.CDS.2297 | -
uridine kinase (dATP:Uridine) | dATP + Uridine -> dADP + proton + UMP | cytosol | 2.7.1.48 | Salmonella_enterica_subsp_enterica_serovar_Typhimurium_ATCC_14028.fna.RAST.CDS.2297 | -
uridine kinase (dGTP:Uridine) | dGTP + Uridine -> dGDP + proton + UMP | cytosol | 2.7.1.48 | Salmonella_enterica_subsp_enterica_serovar_Typhimurium_ATCC_14028.fna.RAST.CDS.2297 | -
uridine kinase (dTTP:Uridine) | dTTP + Uridine -> dTDP + proton + UMP | cytosol | 2.7.1.48 | Salmonella_enterica_subsp_enterica_serovar_Typhimurium_ATCC_14028.fna.RAST.CDS.2297 | -
yUMP synthetase | alpha-D-Ribose 5-phosphate + uracil <-> Water + Pseudouridine 5-phosphate | cytosol | 4.2.1.70 | (Salmonella_enterica_subsp_enterica_serovar_Typhimurium_ATCC_14028.fna.RAST.CDS.585 and Salmonella_enterica_subsp_enterica_serovar_Typhimurium_ATCC_14028.fna.RAST.CDS.2558) or (Salmonella_enterica_subsp_enterica_serovar_Typhimurium_ATCC_14028.fna.RAST.CDS.2908 and Salmonella_enterica_subsp_enterica_serovar_Typhimurium_ATCC_14028.fna.RAST.CDS.1214 and Salmonella_enterica_subsp_enterica_serovar_Typhimurium_ATCC_14028.fna.RAST.CDS.4010 and Salmonella_enterica_subsp_enterica_serovar_Typhimurium_ATCC_14028.fna.RAST.CDS.2405 and Salmonella_enterica_subsp_enterica_serovar_Typhimurium_ATCC_14028.fna.RAST.CDS.1814 and Salmonella_enterica_subsp_enterica_serovar_Typhimurium_ATCC_14028.fna.RAST.CDS.2853) | -